L-tryptophan biosynthesis in Burkholderia cenocepacia J2315

Class: Amino-acid biosynthesis. Proteins placed by automatic annotation (unreviewed entries).

Sub-pathway: L-tryptophan from chorismate
Step 1 of 5: anthranilate synthase (EC 4.1.3.27). Genes: trpE (BCAL0399, B4E7B0)
  chorismate + L-glutamine = anthranilate + pyruvate + L-glutamate + H(+) [RHEA:21732]
Step 3 of 5: phosphoribosylanthranilate isomerase (EC 5.3.1.24). Genes: trpF (BCAM0990, B4EFJ9)
  N-(5-phospho-beta-D-ribosyl)anthranilate = 1-(2-carboxyphenylamino)-1-deoxy-D-ribulose 5-phosphate [RHEA:21540]
Step 4 of 5: indole-3-glycerol-phosphate synthase (EC 4.1.1.48). Genes: trpC (BCAL0396, B4E7A7), trpC (BCAM2125, B4EFS2)
  1-(2-carboxyphenylamino)-1-deoxy-D-ribulose 5-phosphate + H(+) = (1S,2R)-1-C-(indol-3-yl)glycerol 3-phosphate + CO2 + H2O [RHEA:23476]
Step 5 of 5: tryptophan synthase (EC 4.2.1.20). Genes: trpB (BCAM0991, B4EFK0)
  (1S,2R)-1-C-(indol-3-yl)glycerol 3-phosphate + L-serine = D-glyceraldehyde 3-phosphate + L-tryptophan + H2O [RHEA:10532]
